Receptor: A0A3L6DCT9
Organism: Zea mays

Ligands in cell-cell communication lists:
A0A0A0Z0N3: listed by PlantPhoneDB; from orthologs
A0A3L6DCB3: listed by PlantPhoneDB; from orthologs
A0A3L6DD18: listed by PlantPhoneDB; from orthologs
A0A3L6DIG4: listed by PlantPhoneDB; from orthologs
A0A3L6DVG0: listed by PlantPhoneDB; from orthologs
A0A3L6EP32: listed by PlantPhoneDB; from orthologs
A0A3L6EPR1: listed by PlantPhoneDB; from orthologs
A0A3L6EV15: listed by PlantPhoneDB; from orthologs
A0A3L6FBC1: listed by PlantPhoneDB; from orthologs
A0A3L6FSD5: listed by PlantPhoneDB; from orthologs
A0A3L6FZE4: listed by PlantPhoneDB; from orthologs
B4FLW5: listed by PlantPhoneDB; from orthologs
B6SHW9: listed by PlantPhoneDB; from orthologs
B6SJU5: listed by PlantPhoneDB; from orthologs
B6T484: listed by PlantPhoneDB; from orthologs
B6TCF2: listed by PlantPhoneDB; from orthologs
B6U4D1: listed by PlantPhoneDB; from orthologs
K7UBK6: listed by PlantPhoneDB; from orthologs
LOC100272368: listed by PlantPhoneDB; from orthologs
LOC103639167: listed by PlantPhoneDB; from orthologs
LOC103645929: listed by PlantPhoneDB; from orthologs
LOC103647533: listed by PlantPhoneDB; from orthologs
MPK6-1: listed by PlantPhoneDB; from orthologs
MPK7: listed by PlantPhoneDB; from orthologs
Q2PYM8: listed by PlantPhoneDB; from orthologs
Q41752: listed by PlantPhoneDB; from orthologs
polyubiquitin: listed by PlantPhoneDB; from orthologs
simk1: listed by PlantPhoneDB; from orthologs